Organism: Brachypodium distachyon
Source: BrachyCyc Gramene table (computationally predicted pathway/genome database)
The source copy stores no step order; order and directions below are inferred from shared metabolites.

Reaction steps:
1. 2 geranylgeranyl diphosphate => prephytoene diphosphate + diphosphate (EC 2.5.1.32)
   enzyme: unnamed (annotated "biosynthetic process"), encoded by BRADI1G29590
2. prephytoene diphosphate <=> all-trans-phytoene + diphosphate (EC 2.5.1.32)
   enzyme: unnamed (annotated "biosynthetic process"), encoded by BRADI1G29590
3. all-trans-ζ-carotene + an oxidized electron carrier => all-trans neurosporene + a reduced two electron carrier (EC 1.14.99.30)
   enzyme: carotene 7,8-desaturase activity, encoded by BRADI1G54390

Genes (2): BRADI1G29590, BRADI1G54390

The pathway described above is: neurosporene biosynthesis

Identifier: PWY-6287
Pathway class: C40 Carotenoid Biosynthesis
Part of: trans-lycopene biosynthesis
Evidence in the reference record: computational
